Ubiquinone biosynthesis in Thiohalospira halophila DSM 15071

Class: Cofactor biosynthesis. Proteins placed by automatic annotation (unreviewed entries).

Member: 4-hydroxybenzoate polyprenyltransferase (EC 2.5.1.39). Genes: ubiA (SAMN05660831_00906, A0A1I1PZN8)
  all-trans-octaprenyl diphosphate + 4-hydroxybenzoate = 4-hydroxy-3-(all-trans-octaprenyl)benzoate + diphosphate [RHEA:27782]
Member: 2-methoxy-6-polyprenyl-1,4-benzoquinol methylase (EC 2.1.1.201); demethylmenaquinone methyltransferase (EC 2.1.1.163). Genes: ubiE (SAMN05660831_02276, A0A1I1V0C0)
  a 2-methoxy-6-(all-trans-polyprenyl)benzene-1,4-diol + S-adenosyl-L-methionine = a 5-methoxy-2-methyl-3-(all-trans-polyprenyl)benzene-1,4-diol + S-adenosyl-L-homocysteine + H(+) [RHEA:28286]
  a 2-demethylmenaquinol + S-adenosyl-L-methionine = a menaquinol + S-adenosyl-L-homocysteine + H(+) [RHEA:42640]
Member: 3-demethylubiquinol 3-O-methyltransferase (EC 2.1.1.64); 2-polyprenyl-6-hydroxyphenol methylase (EC 2.1.1.222). Genes: ubiG (SAMN05660831_00735, A0A1I1PJG0)
  a 3-demethylubiquinol + S-adenosyl-L-methionine = a ubiquinol + S-adenosyl-L-homocysteine + H(+) [RHEA:44380]
  a 3-(all-trans-polyprenyl)benzene-1,2-diol + S-adenosyl-L-methionine = a 2-methoxy-6-(all-trans-polyprenyl)phenol + S-adenosyl-L-homocysteine + H(+) [RHEA:31411]
Member: 3-demethoxyubiquinol 3-hydroxylase (EC 1.14.99.60). Genes: coq7 (SAMN05660831_01552, A0A1I1RS94)
  a 5-methoxy-2-methyl-3-(all-trans-polyprenyl)benzene-1,4-diol + AH2 + O2 = a 3-demethylubiquinol + A + H2O [RHEA:50908]
Other members. Genes: ubiK (SAMN05660831_01479, A0A1I1RRU8), SAMN05660831_01623 (A0A1I1S9X3), SAMN05660831_01622 (A0A1I1SA00), ubiB (SAMN05660831_02273, A0A1I1V031), ubiJ (SAMN05660831_02274, A0A1I1V5Q0)
